Organism: Rubrivivax albus. Proteins placed by automatic annotation (unreviewed entries).

Member: thymidylate synthase (EC 2.1.1.45). Genes: thyA (ENE75_03695, A0A3S2WXE7)
  dUMP + (6R)-5,10-methylene-5,6,7,8-tetrahydrofolate = 7,8-dihydrofolate + dTMP [RHEA:12104]

Pathway: dTTP biosynthesis (pyrimidine metabolism) in Rubrivivax albus.
